Organism: Dianthus caryophyllus
Source: CarnationCyc enzyme list, placed on PMN pathways by enzyme name (computationally predicted pathway/genome database)

Reaction steps:
1. L-tyrosine + H+ => tyramine + CO2 (EC 4.1.1.28, 4.1.1.25)
   enzyme: tyrosine decarboxylase, encoded by DCA8165, DCA8166, DCA8167, DCA5748
2. tyramine + dioxygen + H2O => (4-hydroxyphenyl)acetaldehyde + ammonium + hydrogen peroxide (EC 1.4.3.4)
   no enzyme is linked to this step in the database
3. H+ + (4-hydroxyphenyl)acetaldehyde + NADH => 4-tyrosol + NAD+ (EC 1.1.1.1)
   no enzyme is linked to this step in the database
4. 4-tyrosol + UDP-α-D-glucose => salidroside + UDP + H+
   enzyme: tyrosol UDP-glucosyltransferase, encoded by DCA23349

Genes (5): DCA8165, DCA8166, DCA8167, DCA5748, DCA23349

Pathway name: salidroside biosynthesis

Identifier: PWY-6802
Pathway class: Secondary Metabolite Biosynthesis
Evidence in the reference record: computational

Summary (from the reference record of this pathway):
salidroside is an important pharmaceutical compound isolated from Rhodiola species. These species are mainly found in alpine regions of Asia and Scandinavia. salidroside is an adaptogen with medicinal properties such as anti-fatigue, anti-senescence and anti-radiation effects. Natural habitats are limiting for its continuous supply and the cultivation of this plant requires 4-5 years, therefore, alternate ways to produce salidroside have been explored using in vitro studies. salidroside is a phenylethanoid glycoside and is derived from phenylalanine or L-tyrosine. Over expression of PAL gene did not increase salidroside production as shown in this study [PMID 18426479]. salidroside production, using Rhodiola sachalinensis hairy roots induced by Agrobacterium rhizogenes gave promising yields. The optimal concentration of the precursors; tyrosol, phenylalanine and L-tyrosine along with elicitor concentration was established in this study [PMID 17329834]. salidroside is mainly found in the roots. The glycosylation of tyrosol is the final step of the biosynthesis of salidroside, the glycosyltransferases responsible for salidroside biosynthesis have been isolated [PMID 21497865] and [PMID 17333022]. The biosynthesis of tyrosol was worked out latter; its precursor was thought to be tyramine, which is synthesized from L-tyrosine. The isolation and over expression of a tyrosine decarboxylase resulted in the increase in tyrosol and salidroside production, indicating its role in the biosynthesis of salidroside [PMID 21538102]. Further, in this study [PMID 15227984] it has been shown that red light promotes salidroside production but decreases the plant biomass.
